A KEGG organism pathway
Organism: Lachancea thermotolerans (Eukaryotes > Fungi > Ascomycetes > Saccharomycetes)
Projected from a reference pathway through KEGG orthologs, so not all of it need apply to this organism.

Interactions and regulation (reference wiring, genes placed by orthology):
KLTH0C02684g [PEX1] is linked to KLTH0F19646g [PEX6] (relation type not given).
KLTH0G12430g [PEX7] is linked to KLTH0E10934g [PEX5] (relation type not given).
KLTH0E10934g [PEX5] is linked to KLTH0G11088g [PEX14] (relation type not given).
KLTH0B04818g [PEX13] is linked to KLTH0G11088g [PEX14] (relation type not given).

Genes:
KLTH0E03762g: KLTH0E03762p [K13336]
KLTH0D14366g: KLTH0D14366p [K13337]
KLTH0C02684g: AAA family ATPase peroxin 1 [K13338; EC 3.6.4.-]
KLTH0F19646g: AAA family ATPase peroxin 6 [K13339; EC 3.6.4.-]
KLTH0G12430g: KLTH0G12430p [K13341]
KLTH0E10934g: KLTH0E10934p [K13342]
KLTH0G11088g: KLTH0G11088p [K13343]
KLTH0B04818g: peroxin PEX13 [K13344]
KLTH0D08184g: ubiquitin-protein ligase peroxin 12 [K13345]
KLTH0E02464g: ubiquitin-protein ligase peroxin 10 [K13346; EC 2.3.2.27]
KLTH0F03322g: ubiquitin-protein ligase peroxin 2 [K06664; EC 2.3.2.27, 2.3.2.36]
KLTH0H11660g: ethanol metabolism protein [K13348]
KLTH0F19778g: KLTH0F19778p [K13352]
KLTH0F14102g: KLTH0F14102p [K13354]
KLTH0F15422g: KLTH0F15422p [K13354]
KLTH0H14102g: KLTH0H14102p [K12261; EC 4.1.2.63]
KLTH0G01914g: acyl-CoA oxidase [K00232; EC 1.3.3.6]
KLTH0E00682g: acetyl-CoA C-acyltransferase [K07513; EC 2.3.1.16]
KLTH0B07656g: 2,4-dienoyl-CoA reductase (NADPH) [K13237; EC 1.3.1.124]
KLTH0D10890g: ATP-binding cassette long-chain fatty acid transporter PXA1 [K15628; EC 7.6.2.4]
KLTH0D15246g: ATP-binding cassette long-chain fatty acid transporter PXA2 [K15628; EC 7.6.2.4]
KLTH0E13926g: KLTH0E13926p [K01897; EC 6.2.1.3]
KLTH0F13838g: medium-chain fatty acid-CoA ligase FAA2 [K01897; EC 6.2.1.3]
KLTH0G15114g: dodecenoyl-CoA isomerase [K13239; EC 5.3.3.8]
KLTH0H04136g: NAD(+) diphosphatase [K03426; EC 3.6.1.22]
KLTH0G03300g: carnitine O-acetyltransferase CAT2 [K00624; EC 2.3.1.7]
KLTH0D12232g: mevalonate kinase [K00869; EC 2.7.1.36]
KLTH0G18524g: alanine--glyoxylate transaminase [K00830; EC 2.6.1.44, 2.6.1.45, 2.6.1.51]
KLTH0A02772g: KLTH0A02772p [K00273; EC 1.4.3.3]
KLTH0H13090g: KLTH0H13090p [K00273; EC 1.4.3.3]
KLTH0D14476g: isocitrate dehydrogenase (NADP(+)) IDP1 [K00031; EC 1.1.1.42]
KLTH0H12012g: isocitrate dehydrogenase (NADP(+)) IDP3 [K00031; EC 1.1.1.42]
KLTH0E11550g: catalase A [K03781; EC 1.11.1.6]
KLTH0F12210g: catalase T [K03781; EC 1.11.1.6]
KLTH0A01188g: thioredoxin peroxidase AHP1 [K11187; EC 1.11.1.24]
KLTH0E01892g: superoxide dismutase SOD1 [K04565; EC 1.15.1.1]
KLTH0E01980g: mitochondrial 37S ribosomal protein mS42 [K04564; EC 1.15.1.1]
KLTH0E02684g: mitochondrial 37S ribosomal protein mS43 [K04564; EC 1.15.1.1]
KLTH0G05192g: superoxide dismutase SOD2 [K04564; EC 1.15.1.1]

This pathway is Peroxisome - Lachancea thermotolerans.
KEGG pathway lth04146
Class: Cellular Processes > Transport and catabolism
